DNA damage response > homologous recombination repair (HR) > single-strand annealing (SSA) pathway > protein factor (XRCC2)
Pisum sativum, MapMan bin assignment (PLAZA 5.0)

Identifier: 14.3.8.3
Parent bin: DNA damage response > homologous recombination repair (HR) > single-strand annealing (SSA) pathway

Genes assigned to this bin (1):
- Psat7g173160
